# mTOR signaling pathway - Salvelinus namaycush (lake trout)
KEGG pathway snh04150
Organism: Salvelinus namaycush (lake trout) (Eukaryotes > Animals > Fishes > other Teleostei)
The steps and any description are KEGG's general ones. This genome's genes are matched to them by orthology.
Class: Environmental Information Processing > Signal transduction

The mammalian (mechanistic) target of rapamycin (mTOR) is a highly conserved serine/threonine protein kinase, which exists in two complexes termed mTOR complex 1 (mTORC1) and 2 (mTORC2). mTORC1 contains mTOR, Raptor, PRAS40, Deptor, mLST8, Tel2 and Tti1. mTORC1 is activated by the presence of growth factors, amino acids, energy status, stress and oxygen levels to regulate several biological processes, including lipid metabolism, autophagy, protein synthesis and ribosome biogenesis. On the other hand, mTORC2, which consists of mTOR, mSin1, Rictor, Protor, Deptor, mLST8, Tel2 and Tti1, responds to growth factors and controls cytoskeletal organization, metabolism and survival.

Interactions and regulation (reference wiring, genes placed by orthology):
  Key: -> activation, -| inhibition, => induced expression, =| repressed expression, --- binding, -+- dissociation, ..> indirect effect, -/- lost interaction, ... state change.
  L-Leucine -| sesn2
  sesn2 -| seh1l group (seh1l, wdr24, wdr59, sec13, 120030786 [MIOS], 120048372 [MIOS], 120030822 [SEH1], 120060879 [WDR24])
  seh1l group -| depdc5 group (depdc5, nprl2, 120034316 [NPRL3], 120036784 [NPRL3])
  depdc5 group -| rraga
  rraga --- rragca group (rragca, rragd, 120048333 [RRAGC_D], 120026993 [RRAGC_D])
  L-Arginine -| 120043805 [CASTOR1]/120063403 [CASTOR1]
  120043805 [CASTOR1]/120063403 [CASTOR1] -| seh1l group
  120043805 [CASTOR1]/120063403 [CASTOR1] --- castor2/120031712 [CASTOR2]
  slc7a5 group (slc7a5, 120024743 [SLC7A5], 120042802 [SLC7A5], 120058695 [SLC7A5], 120053195 [SLC7A5], 120060906 [SLC7A5]) --- 120021345 [SLC3A2] group (120021345 [SLC3A2], 120049448 [SLC3A2], 120057230 [SLC3A2], 120018671 [SLC3A2])
  AMP -> prkaa2 group (prkaa2, 120020934 [PRKAA], 120026489 [PRKAA], 120054507 [PRKAA])
  prkaa2 group -> the complex of tsc1a group (tsc1a, tsc2, 120021274 [TSC1], 120025722 [TSC1]) + tbc1d7 (phosphorylation)
  prkaa2 group -| mtor (phosphorylation)
  the complex of tsc1a group + tbc1d7 -| 120020312 [RHEB] group (120020312 [RHEB], 120028100 [RHEB], 120050354 [RHEB], 120065190 [RHEB], 120061304 [RHEB])
  120020312 [RHEB] group -> mtor
  mtor --- mlst8; telo2; 120032502 [RAPTOR]/120066011 [RAPTOR]; tti1
  mtor -> clip1b/clip1a/120022158 [CLIP1]; 120022070 [GRB10] group (120022070 [GRB10], 120048490 [GRB10], 120031018 [GRB10], 120027049 [GRB10]); 120023754 [LPIN] group (120023754 [LPIN], 120028030 [LPIN], 120051151 [LPIN], 120064157 [LPIN], 120065396 [LPIN], 120060219 [LPIN]); 120018156 [RPS6KB] group (120018156 [RPS6KB], 120045201 [RPS6KB], 120034672 [RPS6KB], 120028826 [RPS6KB], 120057066 [RPS6KB], 120052805 [RPS6KB]) (phosphorylation)
  mtor -| 120021252 [ULK1] group (120021252 [ULK1], 120025438 [ULK1], 120063189 [ULK1], 120018128 [ULK2], 120028305 [ULK2]); 120021905 [EIF4EBP1]/120062657 [EIF4EBP1]/120054804 [EIF4EBP1] (phosphorylation)
  telo2 --- tti1
  120021905 [EIF4EBP1]/120062657 [EIF4EBP1]/120054804 [EIF4EBP1] -| eif4e2 group (eif4e2, eif4e1b, eif4e2rs1, eif4ea, 120017737 [EIF4E], 120023573 [EIF4E], 120046714 [EIF4E], 120060370 [EIF4E], 120061880 [EIF4E])
  120018156 [RPS6KB] group -> 120064200 [EIF4B] group (120064200 [EIF4B], 120065404 [EIF4B], 120059578 [EIF4B], 120060975 [EIF4B]); 120035117 [RP-S6e]/120052754 [RP-S6e] (phosphorylation)
  the complex of 120020158 [STK11] group (120020158 [STK11], 120056015 [STK11], 120053185 [STK11], 120054759 [STK11]) + stradb/120040680 [STRADA]/120034385 [STRADA] + cab39l1 group (cab39l1, 120018080 [CAB39], 120033613 [CAB39], 120028368 [CAB39], 120051399 [CAB39], 120058175 [CAB39]) -> prkaa2 group (phosphorylation)
  slc38a9 -> lamtor3 group (lamtor3, lamtor5, 120028576 [LAMTOR1], 120036055 [LAMTOR1], 120031103 [LAMTOR2], 120047624 [LAMTOR2], 120049325 [LAMTOR4], 120032190 [LAMTOR4], 120061524 [LAMTOR5])
  lamtor3 group -> the complex of rraga + rragca group
  the complex of rraga + rragca group -> mtor
  atp6v1ab group (atp6v1ab, atp6v1b2a, atp6v1b2b, 120021512 [ATPeV1A], 120050966 [ATPeV1A], 120057295 [ATPeV1A], 120046543 [ATPeV1B], 120030876 [ATPeV1C], 120047669 [ATPeV1C], 120019176 [ATPeV1D], 120024048 [ATPeV1D], 120049363 [ATPeV1E], 120042012 [ATPeV1E], 120031941 [ATPeV1E], 120031976 [ATPeV1F], 120049859 [ATPeV1F], 120021511 [ATPeV1G], 120026252 [ATPeV1G]) -> lamtor3 group
  120032014 [FNIP1]/120056759 [FNIP1] --- 120030825 [FLCN]/120048737 [FLCN]
  the complex of 120030825 [FLCN]/120048737 [FLCN] + 120032014 [FNIP1]/120056759 [FNIP1] -> the complex of rraga + rragca group
  skp2/120044230 [SKP2] -| rraga (ubiquitination)
  120020738 [RNF152] group (120020738 [RNF152], 120028147 [RNF152], 120050432 [RNF152], 120055257 [RNF152]) -| rraga (ubiquitination)
  wnt1 group (wnt1, wnt2ba, wnt3a, wnt4, wnt5b, wnt5a, wnt7ba, wnt9b, wnt10b, wnt11, 120058823 [WNT1], 120065034 [WNT2], 120053521 [WNT2], 120066340 [WNT2], 120020187 [WNT3], 120045458 [WNT3], 120029976 [WNT3], 120048609 [WNT4], 120048721 [WNT4], 120065724 [WNT4], 120063851 [WNT6], 120057846 [WNT6], 120049314 [WNT7], 120051780 [WNT7], 120058992 [WNT7], 120066151 [WNT7], 120061338 [WNT7], 120017963 [WNT8], 120047931 [WNT8], 120045658 [WNT8], 120046922 [WNT8], 120019794 [WNT9], 120033973 [WNT9], 120055978 [WNT9], 120063852 [WNT10], 120057755 [WNT10], 120058822 [WNT10], 120043682 [WNT11], 120056520 [WNT11], 120057514 [WNT11], 120049399 [WNT16], 120031790 [WNT16]) -> the complex of fzd3a group (fzd3a, fzd8a, fzd10, 120022692 [FZD1_7], 120040115 [FZD1_7], 120031410 [FZD1_7], 120048525 [FZD1_7], 120033702 [FZD1_7], 120027528 [FZD1_7], 120051282 [FZD1_7], 120044536 [FZD2], 120034387 [FZD2], 120019559 [FZD3], 120023851 [FZD3], 120060199 [FZD3], 120018062 [FZD4], 120029081 [FZD4], 120020122 [FZD5_8], 120039118 [FZD5_8], 120064112 [FZD5_8], 120058350 [FZD5_8], 120055563 [FZD5_8], 120031155 [FZD6], 120048534 [FZD6], 120018297 [FZD9_10], 120044348 [FZD9_10], 120028700 [FZD9_10], 120056493 [FZD9_10], 120062850 [FZD9_10]) + 120066168 [LRP5_6]/120053809 [LRP5_6]
  the complex of fzd3a group + 120066168 [LRP5_6]/120053809 [LRP5_6] -> 120018700 [DVL] group (120018700 [DVL], 120018701 [DVL], 120020466 [DVL], 120030429 [DVL], 120029025 [DVL], 120055815 [DVL], 120049687 [DVL], 120057399 [DVL], 120059214 [DVL], 120061325 [DVL])
  120018700 [DVL] group -| 120033312 [GSK3B] group (120033312 [GSK3B], 120051240 [GSK3B], 120064165 [GSK3B], 120058450 [GSK3B])
  120033312 [GSK3B] group -> the complex of tsc1a group + tbc1d7 (phosphorylation)
  tnfa/120027290 [TNF]/120031280 [TNF] -> 120048603 [TNFRSF1A]/120048707 [TNFRSF1A]
  120048603 [TNFRSF1A]/120048707 [TNFRSF1A] -> ikbkb
  ikbkb -| the complex of tsc1a group + tbc1d7 (phosphorylation)
  fzd3a group --- 120066168 [LRP5_6]/120053809 [LRP5_6]
  ddit4/120017744 [DDIT4] -> the complex of tsc1a group + tbc1d7
  deptor/si:dkeyp-97e7.9 -| mtor
  120017655 [PTEN] group (120017655 [PTEN], 120030036 [PTEN], 120046138 [PTEN], 120046560 [PTEN]) -| Phosphatidylinositol-3,4,5-trisphosphate (phosphorylation)
  Phosphatidylinositol-3,4,5-trisphosphate -> pdpk1b group (pdpk1b, 120044548 [PDPK1], 120034442 [PDPK1], 120060883 [PDPK1])
  pdpk1b group -> akt2 group (akt2, akt3a, 120023179 [AKT], 120019020 [AKT], 120021584 [AKT], 120023915 [AKT], 120033010 [AKT], 120028361 [AKT], 120057353 [AKT], 120065545 [AKT], 120060247 [AKT]) (phosphorylation)
  akt2 group -> 120046219 [IKBKA]/120046430 [IKBKA]/120029505 [IKBKA]
  akt2 group -| 120040292 [AKT1S1]/120034221 [AKT1S1]; the complex of tsc1a group + tbc1d7 (phosphorylation)
  120040292 [AKT1S1]/120034221 [AKT1S1] -| 120032502 [RAPTOR]/120066011 [RAPTOR]; mtor
  120046219 [IKBKA]/120046430 [IKBKA]/120029505 [IKBKA] -> mtor (phosphorylation)
  mtor --- 120025702 [RICTOR]/120044418 [RICTOR]/120045002 [RICTOR]
  mtor -> 120063372 [RHOA] group (120063372 [RHOA], 120065029 [RHOA], 120059011 [RHOA], 120065359 [RHOA], 120059302 [RHOA], 120059445 [RHOA], 120061242 [RHOA], 120061269 [RHOA]); 120032664 [PRKCA] group (120032664 [PRKCA], 120065642 [PRKCA], 120042471 [PRKCB], 120036642 [PRKCG]); 120022563 [SGK1] group (120022563 [SGK1], 120030978 [SGK1], 120048857 [SGK1], 120027205 [SGK1]) (phosphorylation)
  120025702 [RICTOR]/120044418 [RICTOR]/120045002 [RICTOR] --- mapkap1; prr5b group (prr5b, prr5l, 120053482 [PRR5], 120066364 [PRR5])
  120031740 [IGF1] group (120031740 [IGF1], 120049944 [IGF1], 120044421 [INS], 120046921 [INS], 120062047 [INS], 120056420 [INS]) -> igf1ra group (igf1ra, insrb, 120053452 [IGF1R], 120020095 [INSR], 120056144 [INSR], 120052701 [INSR])
  igf1ra group -> 120032581 [GRB2] group (120032581 [GRB2], 120033929 [GRB2], 120039012 [GRB2], 120066644 [GRB2]); irs1 group (irs1, si:ch73-335l21.1, 120043800 [IRS1], 120049688 [IRS1], si:ch211-284e13.4)
  120032581 [GRB2] group -> sos2/120032369 [SOS]/120065085 [SOS]
  sos2/120032369 [SOS]/120065085 [SOS] -> kras group (kras, 120054020 [HRAS], 120066370 [HRAS], zgc:55558, 120054052 [KRAS])
  kras group -> braf/raf1a/120061320 [RAF1]
  braf/raf1a/120061320 [RAF1] -> map2k2b group (map2k2b, 120042460 [MAP2K1], 120020580 [MAP2K2], 120052438 [MAP2K2], 120054777 [MAP2K2]) (phosphorylation)
  map2k2b group -> 120042809 [ERK] group (120042809 [ERK], 120033084 [ERK], 120037194 [ERK], 120052722 [ERK]) (phosphorylation)
  120042809 [ERK] group -> 120021459 [RPS6KA] group (120021459 [RPS6KA], 120023564 [RPS6KA], 120045664 [RPS6KA], 120027827 [RPS6KA], 120029857 [RPS6KA], 120050951 [RPS6KA], 120057286 [RPS6KA], 120060162 [RPS6KA]) (phosphorylation)
  120042809 [ERK] group -| the complex of tsc1a group + tbc1d7 (phosphorylation)
  120021459 [RPS6KA] group -| the complex of tsc1a group + tbc1d7 (phosphorylation)
  irs1 group -> pik3cd group (pik3cd, pik3r3b, 120018079 [PIK3CA_B_D], 120020587 [PIK3CA_B_D], 120028622 [PIK3CA_B_D], 120055757 [PIK3CA_B_D], 120054876 [PIK3CA_B_D], 120020037 [PIK3R1_2_3], 120020698 [PIK3R1_2_3], 120020967 [PIK3R1_2_3], 120025946 [PIK3R1_2_3], 120045060 [PIK3R1_2_3], 120055801 [PIK3R1_2_3], 120056045 [PIK3R1_2_3], 120053720 [PIK3R1_2_3], 120055170 [PIK3R1_2_3]) (phosphorylation)
  pik3cd group -> Phosphatidylinositol-3,4,5-trisphosphate
  pik3cd group -> mtor (phosphorylation)
  120022070 [GRB10] group -| igf1ra group
  120018156 [RPS6KB] group -| irs1 group (phosphorylation)

Genes:
  120024743: large neutral amino acids transporter small subunit 1-like [K13780]
  120042802: large neutral amino acids transporter small subunit 1-like [K13780]
  120058695: large neutral amino acids transporter small subunit 1-like [K13780]
  120053195: large neutral amino acids transporter small subunit 1-like [K13780]
  slc7a5 (120066649): large neutral amino acids transporter small subunit 1 [K13780]
  120060906: large neutral amino acids transporter small subunit 1-like [K13780]
  120021345: 4F2 cell-surface antigen heavy chain-like [K06519]
  120049448: 4F2 cell-surface antigen heavy chain-like [K06519]
  120057230: 4F2 cell-surface antigen heavy chain-like [K06519]
  120018671: 4F2 cell-surface antigen heavy chain [K06519]
  slc38a9 (120025457): sodium-coupled neutral amino acid transporter 9 [K14995]
  120021512: V-type proton ATPase catalytic subunit A-like [K02145; EC 7.1.2.2]
  atp6v1ab (120027861): V-type proton ATPase catalytic subunit A [K02145; EC 7.1.2.2]
  120050966: V-type proton ATPase catalytic subunit A [K02145; EC 7.1.2.2]
  120057295: V-type proton ATPase catalytic subunit A-like [K02145; EC 7.1.2.2]
  atp6v1b2a (120017614): V-type proton ATPase subunit B, kidney isoform [K02147]
  atp6v1b2b (120021871): V-type proton ATPase subunit B, brain isoform [K02147]
  120046543: V-type proton ATPase subunit B, brain isoform-like [K02147]
  120030876: V-type proton ATPase subunit C 1-A [K02148]
  120047669: V-type proton ATPase subunit C 1-A [K02148]
  120019176: V-type proton ATPase subunit D-like [K02149]
  120024048: V-type proton ATPase subunit D [K02149]
  120049363: V-type proton ATPase subunit E 1-like [K02150]
  120042012: V-type proton ATPase subunit E 1-like [K02150]
  120031941: V-type proton ATPase subunit E 1-like [K02150]
  120031976: V-type proton ATPase subunit F-like [K02151]
  120049859: V-type proton ATPase subunit F [K02151]
  120021511: V-type proton ATPase subunit G 1-like [K02152]
  120026252: V-type proton ATPase subunit G 1-like [K02152]
  120028576: ragulator complex protein LAMTOR1-like isoform X1 [K20397]
  120036055: ragulator complex protein LAMTOR1-like [K20397]
  120031103: ragulator complex protein LAMTOR2 [K20398]
  120047624: ragulator complex protein LAMTOR2 [K20398]
  lamtor3 (120023714): ragulator complex protein LAMTOR3 [K04370]
  120049325: ragulator complex protein LAMTOR4-like [K20399]
  120032190: ragulator complex protein LAMTOR4 [K20399]
  lamtor5 (120059044): ragulator complex protein LAMTOR5 [K16344]
  120061524: ragulator complex protein LAMTOR5-like [K16344]
  120030825: folliculin-like [K09594]
  120048737: folliculin-like [K09594]
  120032014: folliculin-interacting protein 1-like isoform X1 [K20400]
  120056759: folliculin-interacting protein 1-like [K20400]
  rraga (120045100): ras-related GTP-binding protein A [K16185]
  120048333: ras-related GTP-binding protein C isoform X1 [K16186]
  rragca (120031050): ras-related GTP binding Ca [K16186]
  120026993: ras-related GTP-binding protein C-like [K16186]
  rragd (120060477): ras-related GTP-binding protein D [K16186]
  sesn2 (120022853): sestrin-2 [K20394]
  120043805: cytosolic arginine sensor for mTORC1 subunit 1-like isoform X1 [K23080]
  120063403: cytosolic arginine sensor for mTORC1 subunit 1-like [K23080]
  120031712: cytosolic arginine sensor for mTORC1 subunit 2 [K23081]
  castor2 (120056918): cytosolic arginine sensor for mTORC1 subunit 2 [K23081]
  120030786: GATOR complex protein MIOS [K20407]
  120048372: GATOR complex protein MIOS-like isoform X1 [K20407]
  120030822: nucleoporin SEH1-like [K14299]
  seh1l (120026791): nucleoporin SEH1 isoform X1 [K14299]
  wdr24 (120045493): GATOR complex protein WDR24 [K20408]
  120060879: GATOR complex protein WDR24-like [K20408]
  wdr59 (120053364): LOW QUALITY PROTEIN: GATOR complex protein WDR59 [K20409]
  sec13 (120065497): protein SEC13 homolog [K14004]
  depdc5 (120025719): GATOR complex protein DEPDC5 isoform X1 [K20404]
  nprl2 (120059028): GATOR complex protein NPRL2 isoform X1 [K20405]
  120034316: GATOR complex protein NPRL3-like isoform X1 [K20406]
  120036784: GATOR complex protein NPRL3-like isoform X1 [K20406]
  skp2 (120025561): S-phase kinase-associated protein 2 [K03875]
  120044230: S-phase kinase-associated protein 2-like [K03875]
  120020738: E3 ubiquitin-protein ligase RNF152-like [K15705; EC 2.3.2.27]
  120028147: E3 ubiquitin-protein ligase RNF152-like [K15705; EC 2.3.2.27]
  120050432: E3 ubiquitin-protein ligase RNF152-like [K15705; EC 2.3.2.27]
  120055257: E3 ubiquitin-protein ligase RNF152-like [K15705; EC 2.3.2.27]
  120032502: regulatory-associated protein of mTOR-like [K07204]
  120066011: regulatory-associated protein of mTOR-like isoform X1 [K07204]
  120040292: uncharacterized protein LOC120040292 [K16184]
  120034221: uncharacterized protein LOC120034221 isoform X1 [K16184]
  mtor (120059396): serine/threonine-protein kinase mTOR isoform X1 [K07203; EC 2.7.11.1]
  deptor (120048895): DEP domain-containing mTOR-interacting protein [K20402]
  si:dkeyp-97e7.9 (120065692): DEP domain-containing mTOR-interacting protein [K20402]
  mlst8 (120029567): target of rapamycin complex subunit lst8 isoform X1 [K08266]
  telo2 (120060876): telomere length regulation protein TEL2 homolog isoform X1 [K11137]
  tti1 (120061199): TELO2-interacting protein 1 homolog [K20403]
  120022158: CAP-Gly domain-containing linker protein 1-like isoform X1 [K10421]
  clip1b (120026460): CAP-Gly domain-containing linker protein 1 [K10421]
  clip1a (120062988): CAP-Gly domain-containing linker protein 1 isoform X1 [K10421]
  120022070: growth factor receptor-bound protein 10-like isoform X1 [K20064]
  120048490: growth factor receptor-bound protein 10-like isoform X1 [K20064]
  120031018: growth factor receptor-bound protein 10-like [K20064]
  120027049: growth factor receptor-bound protein 10-like [K20064]
  120023754: phosphatidate phosphatase LPIN1-like isoform X1 [K15728; EC 3.1.3.4]
  120028030: phosphatidate phosphatase LPIN2-like [K15728; EC 3.1.3.4]
  120051151: phosphatidate phosphatase LPIN2-like [K15728; EC 3.1.3.4]
  120064157: phosphatidate phosphatase LPIN3-like isoform X1 [K15728; EC 3.1.3.4]
  120065396: phosphatidate phosphatase LPIN2-like [K15728; EC 3.1.3.4]
  120060219: phosphatidate phosphatase LPIN1-like [K15728; EC 3.1.3.4]
  120021252: serine/threonine-protein kinase ULK1-like [K21357; EC 2.7.11.1]
  120025438: serine/threonine-protein kinase ULK1-like isoform X1 [K21357; EC 2.7.11.1]
  120063189: serine/threonine-protein kinase ULK1-like isoform X1 [K21357; EC 2.7.11.1]
  120018128: serine/threonine-protein kinase ULK2-like [K08269; EC 2.7.11.1]
  120028305: serine/threonine-protein kinase ULK2-like isoform X1 [K08269; EC 2.7.11.1]
  120021905: eukaryotic translation initiation factor 4E-binding protein 1-like [K07205]
  120062657: eukaryotic translation initiation factor 4E-binding protein 2-like [K07205]
  120054804: eukaryotic translation initiation factor 4E-binding protein 2-like [K07205]
  120017737: eukaryotic translation initiation factor 4E-like [K03259]
  eif4e2 (120019999): eukaryotic translation initiation factor 4E type 2 isoform X1 [K03259]
  eif4e1b (120021102): eukaryotic translation initiation factor 4E-1B [K03259]
  120023573: eukaryotic translation initiation factor 4E-like [K03259]
  eif4e2rs1 (120041698): eukaryotic translation initiation factor 4E family member 2 related sequence 1 [K03259]
  120046714: eukaryotic translation initiation factor 4E-like isoform X1 [K03259]
  eif4ea (120047422): eukaryotic translation initiation factor 4E-1A [K03259]
  120060370: eukaryotic translation initiation factor 4E-like [K03259]
  120061880: eukaryotic translation initiation factor 4E-1A-like [K03259]
  120018156: ribosomal protein S6 kinase beta-1-like [K04688; EC 2.7.11.1]
  120045201: ribosomal protein S6 kinase beta-1-like [K04688; EC 2.7.11.1]
  120034672: ribosomal protein S6 kinase beta-2-like isoform X1 [K04688; EC 2.7.11.1]
  120028826: ribosomal protein S6 kinase beta-1-like [K04688; EC 2.7.11.1]
  120057066: ribosomal protein S6 kinase beta-1-like isoform X1 [K04688; EC 2.7.11.1]
  120052805: ribosomal protein S6 kinase beta-2-like isoform X1 [K04688; EC 2.7.11.1]
  120064200: eukaryotic translation initiation factor 4B-like isoform X1 [K03258]
  120065404: eukaryotic translation initiation factor 4B-like isoform X1 [K03258]
  120059578: eukaryotic translation initiation factor 4B-like [K03258]
  120060975: eukaryotic translation initiation factor 4B-like isoform X1 [K03258]
  120035117: 40S ribosomal protein S6 [K02991]
  120052754: 40S ribosomal protein S6 [K02991]
  120040680: STE20-related kinase adapter protein alpha-like isoform X1 [K08271]
  120034385: STE20-related kinase adapter protein alpha-like isoform X1 [K08271]
  stradb (120051507): STE20-related kinase adapter protein beta isoform X1 [K17532]
  120020158: serine/threonine-protein kinase STK11-like [K07298; EC 2.7.11.1]
  120056015: serine/threonine-protein kinase STK11-like isoform X1 [K07298; EC 2.7.11.1]
  120053185: serine/threonine-protein kinase STK11-like [K07298; EC 2.7.11.1]
  120054759: serine/threonine-protein kinase STK11-like [K07298; EC 2.7.11.1]
  120018080: calcium-binding protein 39 [K08272]
  120033613: calcium-binding protein 39-like [K08272]
  120028368: calcium-binding protein 39 [K08272]
  cab39l1 (120062457): calcium binding protein 39, like 1 [K08272]
  120051399: calcium-binding protein 39-like [K08272]
  120058175: calcium-binding protein 39-like [K08272]
  120020934: 5'-AMP-activated protein kinase catalytic subunit alpha-1-like [K07198; EC 2.7.11.31]
  120026489: 5'-AMP-activated protein kinase catalytic subunit alpha-1-like [K07198; EC 2.7.11.31]
  prkaa2 (120052562): 5'-AMP-activated protein kinase catalytic subunit alpha-2 [K07198; EC 2.7.11.31]
  120054507: 5'-AMP-activated protein kinase catalytic subunit alpha-2-like isoform X1 [K07198; EC 2.7.11.31]
  120021274: hamartin-like isoform X1 [K07206]
  120025722: hamartin-like [K07206]
  tsc1a (120044832): TSC complex subunit 1a isoform X1 [K07206]
  tsc2 (120018258): tuberin isoform X1 [K07207]
  tbc1d7 (120051894): TBC1 domain family member 7 [K20396]
  120020312: GTP-binding protein Rheb-like [K07208]
  120028100: GTP-binding protein Rheb [K07208]
  120050354: GTP-binding protein Rheb-like [K07208]
  120065190: GTP-binding protein Rheb-like [K07208]
  120061304: GTP-binding protein Rheb-like [K07208]
  120017744: DNA damage-inducible transcript 4 protein-like [K08270]
  ddit4 (120017457): DNA damage-inducible transcript 4 protein [K08270]
  120058823: protein Wnt-1-like [K03209]
  wnt1 (120060632): protein Wnt-1 [K03209]
  120065034: protein Wnt-2b-like [K00182]
  wnt2ba (120058859): wingless-type MMTV integration site family, member 2Ba [K00182]
  120053521: protein Wnt-2-like [K00182]
  120066340: protein Wnt-2 [K00182]
  120020187: protein Wnt-3a [K00312]
  120045458: proto-oncogene Wnt-3-like [K00312]
  120029976: proto-oncogene Wnt-3 [K00312]
  wnt3a (120055592): protein Wnt-3a [K00312]
  120048609: protein Wnt-4-like [K00408]
  120048721: protein Wnt-4-like [K00408]
  wnt4 (120025131): protein Wnt-4a [K00408]
  120065724: protein Wnt-4a-like [K00408]
  wnt5b (120043001): protein Wnt-5b [K00444]
  wnt5a (120061448): protein Wnt-5a [K00444]
  120063851: protein Wnt-6-like [K00445]
  120057846: protein Wnt-6-like [K00445]
  120049314: protein Wnt-7b-like [K00572]
  wnt7ba (120032137): protein Wnt-7b [K00572]
  120051780: protein Wnt-7b isoform X1 [K00572]
  120058992: protein Wnt-7a [K00572]
  120066151: protein Wnt-7b-like [K00572]
  120061338: protein Wnt-7a-like [K00572]
  120017963: protein Wnt-8b-like [K00714]
  120047931: protein Wnt-8a-like [K00714]
  120045658: protein Wnt-8b [K00714]
  120046922: protein Wnt-8a-like [K00714]
  120019794: protein Wnt-9a-like [K01064]
  wnt9b (120044538): protein Wnt-9b [K01064]
  120033973: protein Wnt-9b-like [K01064]
  120055978: protein Wnt-9a-like [K01064]
  120063852: protein Wnt-10a [K01357]
  120057755: protein Wnt-10a-like [K01357]
  120058822: protein Wnt-10b-like [K01357]
  wnt10b (120060633): protein Wnt-10b [K01357]
  120043682: protein Wnt-11-like [K01384]
  wnt11 (120044318): protein Wnt-11 [K01384]
  120056520: protein Wnt-11-like [K01384]
  120057514: protein Wnt-11-like [K01384]
  120049399: protein Wnt-16-like [K01558]
  120031790: protein Wnt-16-like [K01558]
  120022692: frizzled-1-like [K02432]
  120040115: frizzled-7-A-like [K02432]
  120031410: frizzled-1-like [K02432]
  120048525: frizzled-1-like [K02432]
  120033702: frizzled-7-A-like [K02432]
  120027528: frizzled-1-like [K02432]
  120051282: frizzled-7-like [K02432]
  120044536: frizzled-2-like [K02235]
  120034387: frizzled-2-like [K02235]
  120019559: frizzled-3-like [K02329]
  120023851: frizzled-3-like [K02329]
  fzd3a (120024556): frizzled-3a [K02329]
  120060199: frizzled-3-like [K02329]
  120018062: frizzled-4-like [K02354]
  120029081: frizzled-4-like [K02354]
  120020122: frizzled-8-like [K02375]
  120039118: frizzled-5-like [K02375]
  fzd8a (120028076): frizzled-8a [K02375]
  120064112: frizzled-5-like [K02375]
  120058350: frizzled-5-like [K02375]
  120055563: frizzled-8-like [K02375]
  120031155: frizzled-6-like [K02376]
  120048534: frizzled-6-like [K02376]
  120018297: frizzled-9-like [K02842]
  120044348: frizzled-9-like isoform X1 [K02842]
  120028700: frizzled-9-like [K02842]
  120056493: frizzled-9 [K02842]
  120062850: frizzled-10-B-like [K02842]
  fzd10 (120051012): frizzled-10 [K02842]
  120066168: low-density lipoprotein receptor-related protein 5-like isoform X1 [K03068]
  120053809: low-density lipoprotein receptor-related protein 5-like isoform X1 [K03068]
  120018700: segment polarity protein dishevelled homolog DVL-3-like [K02353]
  120018701: segment polarity protein dishevelled homolog DVL-3-like [K02353]
  120020466: segment polarity protein dishevelled homolog DVL-3-like isoform X1 [K02353]
  120030429: segment polarity protein dishevelled homolog DVL-2-like isoform X1 [K02353]
  120029025: segment polarity protein dishevelled homolog DVL-3-like [K02353]
  120055815: segment polarity protein dishevelled homolog DVL-3-like isoform X1 [K02353]
  120049687: segment polarity protein dishevelled homolog DVL-2-like [K02353]
  120057399: segment polarity protein dishevelled homolog DVL-2-like [K02353]
  120059214: segment polarity protein dishevelled homolog DVL-1-like isoform X1 [K02353]
  120061325: segment polarity protein dishevelled homolog DVL-1-like isoform X1 [K02353]
  120033312: glycogen synthase kinase-3 beta isoform X1 [K03083; EC 2.7.11.26]
  120051240: glycogen synthase kinase-3 beta-like isoform X1 [K03083; EC 2.7.11.26]
  120064165: glycogen synthase kinase-3 beta-like isoform X1 [K03083; EC 2.7.11.26]
  120058450: glycogen synthase kinase-3 beta-like isoform X1 [K03083; EC 2.7.11.26]
  tnfa (120022601): tumor necrosis factor a (TNF superfamily, member 2) [K03156]
  120027290: tumor necrosis factor-like [K03156]
  120031280: tumor necrosis factor-like [K03156]
  120048603: tumor necrosis factor receptor superfamily member 1A-like isoform X1 [K03158]
  120048707: tumor necrosis factor receptor superfamily member 1A-like isoform X1 [K03158]
  ikbkb (120039020): inhibitor of nuclear factor kappa-B kinase subunit beta isoform X1 [K07209; EC 2.7.11.10]
  120044421: insulin [K04526]
  120046921: LOW QUALITY PROTEIN: insulin-like [K04526]
  120062047: insulin-like [K04526]
  120056420: insulin-like [K04526]
  120031740: insulin-like growth factor I isoform X1 [K05459]
  120049944: insulin-like growth factor I isoform X1 [K05459]
  120020095: insulin receptor-like [K04527; EC 2.7.10.1]
  120056144: insulin receptor-like isoform X1 [K04527; EC 2.7.10.1]
  120052701: insulin receptor-like [K04527; EC 2.7.10.1]
  insrb (120055081): insulin receptor b isoform X1 [K04527; EC 2.7.10.1]
  igf1ra (120065838): insulin-like growth factor 1a receptor [K05087; EC 2.7.10.1]
  120053452: insulin-like growth factor 1 receptor [K05087; EC 2.7.10.1]
  120032581: growth factor receptor-bound protein 2-like [K04364]
  120033929: growth factor receptor-bound protein 2 [K04364]
  120039012: growth factor receptor-bound protein 2-like isoform X1 [K04364]
  120066644: growth factor receptor-bound protein 2-like [K04364]
  120032369: son of sevenless homolog 1-like isoform X1 [K03099]
  120065085: son of sevenless homolog 1-like [K03099]
  sos2 (120060118): son of sevenless homolog 2 [K03099]
  120054020: GTPase HRas-like [K02833]
  120066370: GTPase HRas [K02833]
  zgc:55558 (120043786): zgc:55558 [K07827]
  120054052: GTPase KRas isoform X1 [K07827]
  kras (120066403): GTPase KRas isoform X1 [K07827]
  braf (120050158): serine/threonine-protein kinase B-raf [K04365; EC 2.7.11.1]
  raf1a (120059498): raf-1 proto-oncogene, serine/threonine kinase a isoform X1 [K04366; EC 2.7.11.1]
  120061320: RAF proto-oncogene serine/threonine-protein kinase-like [K04366; EC 2.7.11.1]
  120042460: dual specificity mitogen-activated protein kinase kinase 1-like [K04368; EC 2.7.12.2]
  120020580: dual specificity mitogen-activated protein kinase kinase 2-like [K04369; EC 2.7.12.2]
  map2k2b (120056021): dual specificity mitogen-activated protein kinase kinase 2b [K04369; EC 2.7.12.2]
  120052438: dual specificity mitogen-activated protein kinase kinase 2-like isoform X1 [K04369; EC 2.7.12.2]
  120054777: dual specificity mitogen-activated protein kinase kinase 2 [K04369; EC 2.7.12.2]
  120042809: mitogen-activated protein kinase 1-like [K04371; EC 2.7.11.24]
  120033084: mitogen-activated protein kinase 1-like [K04371; EC 2.7.11.24]
  120037194: mitogen-activated protein kinase 1-like [K04371; EC 2.7.11.24]
  120052722: mitogen-activated protein kinase 1-like [K04371; EC 2.7.11.24]
  120021459: ribosomal protein S6 kinase alpha-3 [K04373; EC 2.7.11.1]
  120023564: ribosomal protein S6 kinase alpha-1 isoform X1 [K04373; EC 2.7.11.1]
  120045664: ribosomal protein S6 kinase alpha-2-like isoform X1 [K04373; EC 2.7.11.1]
  120027827: ribosomal protein S6 kinase alpha-3-like isoform X1 [K04373; EC 2.7.11.1]
  120029857: ribosomal protein S6 kinase alpha-2 [K04373; EC 2.7.11.1]
  120050951: ribosomal protein S6 kinase alpha-3-like [K04373; EC 2.7.11.1]
  120057286: ribosomal protein S6 kinase alpha-3-like [K04373; EC 2.7.11.1]
  120060162: ribosomal protein S6 kinase 2 alpha-like [K04373; EC 2.7.11.1]
  si:ch73-335l21.1 (120030427): insulin receptor substrate 1-B [K16172]
  120043800: insulin receptor substrate 1-B-like [K16172]
  irs1 (120028247): insulin receptor substrate 1-B isoform X1 [K16172]
  120049688: insulin receptor substrate 1-B-like [K16172]
  si:ch211-284e13.4 (120057482): insulin receptor substrate 1-B [K16172]
  120020037: phosphatidylinositol 3-kinase regulatory subunit gamma-like [K02649]
  120020698: phosphatidylinositol 3-kinase regulatory subunit gamma-like [K02649]
  120020967: phosphatidylinositol 3-kinase regulatory subunit alpha-like isoform X1 [K02649]
  120025946: phosphatidylinositol 3-kinase regulatory subunit alpha isoform X1 [K02649]
  120045060: phosphatidylinositol 3-kinase regulatory subunit alpha-like [K02649]
  120055801: phosphatidylinositol 3-kinase regulatory subunit gamma-like [K02649]
  120056045: phosphatidylinositol 3-kinase regulatory subunit gamma-like isoform X1 [K02649]
  pik3r3b (120052671): phosphoinositide-3-kinase, regulatory subunit 3b (gamma) isoform X1 [K02649]
  120053720: phosphatidylinositol 3-kinase regulatory subunit gamma-like [K02649]
  120055170: phosphatidylinositol 3-kinase regulatory subunit beta-like [K02649]
  120018079: phosphatidylinositol 4,5-bisphosphate 3-kinase catalytic subunit beta isoform-like isoform X1 [K00922; EC 2.7.1.153]
  120020587: phosphatidylinositol 4,5-bisphosphate 3-kinase catalytic subunit alpha isoform-like [K00922; EC 2.7.1.153]
  120028622: phosphatidylinositol 4,5-bisphosphate 3-kinase catalytic subunit beta isoform-like [K00922; EC 2.7.1.153]
  120055757: phosphatidylinositol 4,5-bisphosphate 3-kinase catalytic subunit alpha isoform-like [K00922; EC 2.7.1.153]
  pik3cd (120058910): phosphatidylinositol 4,5-bisphosphate 3-kinase catalytic subunit delta isoform [K00922; EC 2.7.1.153]
  120054876: phosphatidylinositol 4,5-bisphosphate 3-kinase catalytic subunit alpha isoform [K00922; EC 2.7.1.153]
  120017655: phosphatidylinositol 3,4,5-trisphosphate 3-phosphatase and dual-specificity protein phosphatase PTEN-like isoform X1 [K01110; EC 3.1.3.16, 3.1.3.48, 3.1.3.67]
  120030036: phosphatidylinositol 3,4,5-trisphosphate 3-phosphatase and dual-specificity protein phosphatase PTEN-like isoform X1 [K01110; EC 3.1.3.16, 3.1.3.48, 3.1.3.67]
  120046138: phosphatidylinositol 3,4,5-trisphosphate 3-phosphatase and dual-specificity protein phosphatase PTEN isoform X1 [K01110; EC 3.1.3.16, 3.1.3.48, 3.1.3.67]
  120046560: phosphatidylinositol 3,4,5-trisphosphate 3-phosphatase and dual-specificity protein phosphatase PTEN-like isoform X1 [K01110; EC 3.1.3.16, 3.1.3.48, 3.1.3.67]
  120044548: 3-phosphoinositide-dependent protein kinase 1-like [K06276; EC 2.7.11.1]
  120034442: 3-phosphoinositide-dependent protein kinase 1-like [K06276; EC 2.7.11.1]
  pdpk1b (120046248): 3-phosphoinositide-dependent protein kinase 1 [K06276; EC 2.7.11.1]
  120060883: 3-phosphoinositide-dependent protein kinase 1-like [K06276; EC 2.7.11.1]
  120023179: RAC-alpha serine/threonine-protein kinase-like [K04456; EC 2.7.11.1]
  akt2 (120018091): RAC-beta serine/threonine-protein kinase isoform X1 [K04456; EC 2.7.11.1]
  120019020: RAC-alpha serine/threonine-protein kinase-like isoform X1 [K04456; EC 2.7.11.1]
  120021584: RAC-beta serine/threonine-protein kinase-like [K04456; EC 2.7.11.1]
  120023915: RAC-alpha serine/threonine-protein kinase isoform X1 [K04456; EC 2.7.11.1]
  120033010: RAC-gamma serine/threonine-protein kinase-like [K04456; EC 2.7.11.1]
  120028361: RAC-beta serine/threonine-protein kinase [K04456; EC 2.7.11.1]
  akt3a (120029418): RAC-gamma serine/threonine-protein kinase [K04456; EC 2.7.11.1]
  120057353: RAC-beta serine/threonine-protein kinase-like [K04456; EC 2.7.11.1]
  120065545: RAC-gamma serine/threonine-protein kinase [K04456; EC 2.7.11.1]
  120060247: RAC-alpha serine/threonine-protein kinase [K04456; EC 2.7.11.1]
  120046219: inhibitor of nuclear factor kappa-B kinase subunit alpha-like [K04467; EC 2.7.11.10]
  120046430: inhibitor of nuclear factor kappa-B kinase subunit alpha-like isoform X1 [K04467; EC 2.7.11.10]
  120029505: inhibitor of nuclear factor kappa-B kinase subunit alpha-like isoform X1 [K04467; EC 2.7.11.10]
  mapkap1 (120038402): target of rapamycin complex 2 subunit MAPKAP1 [K20410]
  120025702: rapamycin-insensitive companion of mTOR-like [K08267]
  120044418: rapamycin-insensitive companion of mTOR-like [K08267]
  120045002: rapamycin-insensitive companion of mTOR-like [K08267]
  prr5b (120032061): proline-rich protein 5 [K20411]
  120053482: proline-rich protein 5-like [K20411]
  120066364: proline-rich protein 5-like [K20411]
  prr5l (120066028): proline-rich protein 5-like [K20411]
  120063372: transforming protein RhoA-like [K04513]
  120065029: rho-related GTP-binding protein RhoA-D [K04513]
  120059011: rho-related GTP-binding protein RhoA-A-like [K04513]
  120065359: transforming protein RhoA-like [K04513]
  120059302: rho-related GTP-binding protein RhoA-C-like [K04513]
  120059445: rho-related GTP-binding protein RhoA-B [K04513]
  120061242: rho-related GTP-binding protein RhoA-C [K04513]
  120061269: rho-related GTP-binding protein RhoA-B-like [K04513]
  120032664: protein kinase C alpha type-like [K02677; EC 2.7.11.13]
  120065642: protein kinase C alpha type [K02677; EC 2.7.11.13]
  120042471: protein kinase C beta type [K19662; EC 2.7.11.13]
  120036642: protein kinase C alpha type-like [K19663; EC 2.7.11.13]
  120022563: serine/threonine-protein kinase Sgk1-like [K13302; EC 2.7.11.1]
  120030978: serine/threonine-protein kinase Sgk1-like [K13302; EC 2.7.11.1]
  120048857: serine/threonine-protein kinase Sgk1-like [K13302; EC 2.7.11.1]
  120027205: serine/threonine-protein kinase Sgk1-like [K13302; EC 2.7.11.1]

Compounds on the reference map, across all species:
AMP; L-Arginine; L-Leucine; Phosphatidylinositol-3,4,5-trisphosphate

Related pathways:
  Glycerolipid metabolism; MAPK signaling pathway; Autophagy - animal; Regulation of actin cytoskeleton; Insulin signaling pathway
